Cyanoamino acid metabolism - Enterobacter huaxiensis
KEGG pathway ehu00460
Organism: Enterobacter huaxiensis (Prokaryotes > Bacteria > Enterobacteria > Enterobacter)
The steps and any description are KEGG's general ones. This genome's genes are matched to them by orthology.
Class: Metabolism > Metabolism of other amino acids

Reactions
  L-Aspartate => L-Asparagine. ATP + L-Aspartate + Ammonia <=> AMP + Diphosphate + L-Asparagine (R00483, EC 6.3.1.1). Catalysed by aspartate--ammonia ligase: asnA (D5067_0023295).
  L-Asparagine => L-Aspartate. L-Asparagine + H2O <=> L-Aspartate + Ammonia (R00485, EC 3.5.1.1). Catalysed by L-asparaginase: ansA (D5067_0013800); L-asparaginase / beta-aspartyl-peptidase: iaaA (D5067_0015710).
  3-Cyano-L-alanine => gamma-Glutamyl-beta-cyanoalanine. 3-Cyano-L-alanine + L-Glutamate <=> gamma-Glutamyl-beta-cyanoalanine + H2O (R03970, EC 2.3.2.2). Catalysed by gamma-glutamyltranspeptidase / glutathione hydrolase: D5067_0001525, D5067_0018440.
  3-Aminopropiononitrile => gamma-Glutamyl-beta-aminopropiononitrile. 3-Aminopropiononitrile + L-Glutamate <=> gamma-Glutamyl-beta-aminopropiononitrile + H2O (R03971, EC 2.3.2.2). Catalysed by gamma-glutamyltranspeptidase / glutathione hydrolase: D5067_0001525, D5067_0018440.
  Dhurrin => (S)-4-Hydroxymandelonitrile. Dhurrin + H2O <=> (S)-4-Hydroxymandelonitrile + beta-D-Glucose (R10035, EC 3.2.1.21). Catalysed by beta-glucosidase: bglX (D5067_0007800).
  Glycine <=> L-Serine. 5,10-Methylenetetrahydrofolate + Glycine + H2O <=> Tetrahydrofolate + L-Serine (R00945, EC 2.1.2.1). Catalysed by glycine hydroxymethyltransferase: D5067_0006175.
  Prunasin => Mandelonitrile. Prunasin + H2O <=> Mandelonitrile + D-Glucose (R02558, EC 3.2.1.21). Catalysed by beta-glucosidase: bglX.
  Amygdalin => Prunasin. Prunasin + D-Glucose <=> Amygdalin + H2O (R02985, EC 3.2.1.21). Catalysed by beta-glucosidase: bglX.
  Lotaustralin => (2R)-2-Hydroxy-2-methylbutanenitrile. Lotaustralin + H2O <=> (2R)-2-Hydroxy-2-methylbutanenitrile + beta-D-Glucose (R10039, EC 3.2.1.21). Catalysed by beta-glucosidase: bglX.
  Linamarin => Acetone cyanohydrin. Linamarin + H2O <=> Acetone cyanohydrin + beta-D-Glucose (R10040, EC 3.2.1.21). Catalysed by beta-glucosidase: bglX.
